Styrene degradation in Medicago truncatula
Subsystem of Path2Models BMID000000140520, a genome-scale metabolic model of Medicago truncatula. It holds 1 reaction and 1 gene.
The model assigns no subsystems; reactions are grouped by the KEGG pathway of their KEGG reaction, so a group may be only a fragment of its pathway. Arrows are two-way because the pipeline did not curate directions.

1. 4-fumarylacetoacetate fumarylhydrolase (MNXR2339_i), EC 3.7.1.2
   H2O + 4-fumarylacetoacetate(2-) <=> H(+) + acetoacetate + fumarate(2-)  (intracellular)
   Genes: MTR_2g025640